UDP-N-acetyl-alpha-D-glucosamine biosynthesis in Aliiroseovarius crassostreae

Class: Nucleotide-sugar biosynthesis. Proteins placed by automatic annotation (unreviewed entries).

Sub-pathway: UDP-N-acetyl-alpha-D-glucosamine from N-acetyl-alpha-D-glucosamine 1-phosphate
Step 1 of 1: UDP-N-acetylglucosamine diphosphorylase (EC 2.7.7.23); glucosamine-1-phosphate N-acetyltransferase (EC 2.3.1.157). Genes: glmU (AKJ29_07675, A0A0P7J383)
  N-acetyl-alpha-D-glucosamine 1-phosphate + UTP + H(+) = UDP-N-acetyl-alpha-D-glucosamine + diphosphate [RHEA:13509]
  alpha-D-glucosamine 1-phosphate + acetyl-CoA = N-acetyl-alpha-D-glucosamine 1-phosphate + CoA + H(+) [RHEA:13725]
